Organism: Flagellimonas lutimaris. Proteins placed by automatic annotation (unreviewed entries).

Sub-pathway: L-glutamate from L-proline
Step 2 of 2: L-glutamate gamma-semialdehyde dehydrogenase (EC 1.2.1.88). Genes: pruA (D2V08_00880, A0A3A1NFS2)
  L-glutamate 5-semialdehyde + NAD(+) + H2O = L-glutamate + NADH + 2 H(+) [RHEA:30235]

Pathway: L-proline degradation into L-glutamate (amino-acid degradation) in Flagellimonas lutimaris.
